augustus_masked-scaffold4733-abinit-gene-0.7 targets (part 7 of 8)
Eragrostis tef, PlantRegMap

Method: promoter scan with the factor's binding motif, no further support

Genes with the motif in their promoter, continued:
snap_masked-scaffold1523-abinit-gene-0.24, maker-scaffold1290-snap-gene-1.37, maker-scaffold735-snap-gene-0.55, maker-scaffold4426-snap-gene-0.24, maker-scaffold2662-augustus-gene-1.36, maker-scaffold4740-augustus-gene-0.20, maker-scaffold1302-augustus-gene-1.33, maker-scaffold6484-augustus-gene-0.4, maker-scaffold297-augustus-gene-1.40, maker-scaffold1427-snap-gene-0.16, snap_masked-scaffold941-abinit-gene-1.14, maker-scaffold4585-augustus-gene-2.18, maker-scaffold20-augustus-gene-1.39, maker-scaffold9775-snap-gene-0.39, maker-scaffold8236-augustus-gene-0.23, maker-scaffold3335-augustus-gene-0.19, maker-scaffold10335-snap-gene-0.12, maker-scaffold2689-augustus-gene-0.20, maker-scaffold4318-snap-gene-1.38, snap_masked-scaffold389-abinit-gene-2.25, maker-scaffold1180-augustus-gene-0.41, maker-scaffold3455-augustus-gene-0.33, maker-scaffold4224-snap-gene-1.32, maker-scaffold6518-augustus-gene-1.29, maker-scaffold1820-snap-gene-0.51,
maker-scaffold8367-augustus-gene-0.30, maker-scaffold608-augustus-gene-0.27, maker-scaffold8849-augustus-gene-0.24, snap_masked-scaffold383-abinit-gene-2.22, maker-scaffold4480-snap-gene-0.24, maker-scaffold174-augustus-gene-0.28, snap_masked-scaffold173-abinit-gene-0.16, maker-scaffold116-augustus-gene-0.35, maker-scaffold3973-snap-gene-1.41, augustus_masked-scaffold3042-abinit-gene-0.8, snap_masked-scaffold14267-abinit-gene-0.3, maker-scaffold5550-snap-gene-1.43, augustus_masked-scaffold368-abinit-gene-1.5, maker-scaffold19013-augustus-gene-0.7, maker-scaffold2600-augustus-gene-2.31, maker-scaffold7021-snap-gene-0.7, maker-scaffold1609-snap-gene-1.8, maker-scaffold10119-snap-gene-0.6, augustus_masked-scaffold1395-abinit-gene-0.1, maker-scaffold7167-snap-gene-1.18, maker-scaffold4723-snap-gene-1.53, augustus_masked-scaffold7856-abinit-gene-0.3, maker-scaffold12918-augustus-gene-0.5, maker-scaffold942-snap-gene-2.45, maker-scaffold1596-snap-gene-0.37,
maker-scaffold1028-augustus-gene-2.29, maker-scaffold3487-augustus-gene-1.36, maker-scaffold2615-augustus-gene-1.34, maker-scaffold3990-snap-gene-0.29, maker-scaffold7608-snap-gene-0.36, maker-scaffold1003-augustus-gene-2.20, augustus_masked-scaffold8800-abinit-gene-0.13, maker-scaffold738-snap-gene-1.51, maker-scaffold119-augustus-gene-1.42, maker-scaffold8510-snap-gene-0.15, maker-scaffold10161-augustus-gene-0.32, maker-scaffold6915-snap-gene-0.47, maker-scaffold12077-augustus-gene-0.56, maker-scaffold5695-snap-gene-0.44, maker-scaffold7538-snap-gene-0.28, maker-scaffold4107-snap-gene-1.28, maker-scaffold4789-snap-gene-0.26, maker-scaffold4064-snap-gene-1.28, maker-scaffold3167-snap-gene-2.25, maker-scaffold5445-augustus-gene-0.29, maker-scaffold3575-augustus-gene-0.31, snap_masked-scaffold1305-abinit-gene-0.29, maker-scaffold434-augustus-gene-1.49, maker-scaffold13666-snap-gene-0.53, snap_masked-scaffold466-abinit-gene-2.19,
maker-scaffold10347-snap-gene-1.25, maker-scaffold6207-augustus-gene-1.17, maker-scaffold2156-augustus-gene-0.30, maker-scaffold4278-augustus-gene-0.28, maker-scaffold106-augustus-gene-0.24, snap_masked-scaffold15004-abinit-gene-0.2, maker-scaffold8621-snap-gene-0.35, maker-scaffold664-snap-gene-3.50, maker-scaffold1946-snap-gene-0.46, augustus_masked-scaffold5567-abinit-gene-1.10, maker-scaffold6217-augustus-gene-0.19, maker-scaffold3716-augustus-gene-1.28, maker-scaffold5281-augustus-gene-0.11, maker-scaffold2759-snap-gene-0.19, snap_masked-scaffold10916-abinit-gene-0.10, maker-scaffold768-augustus-gene-0.30, maker-scaffold2042-snap-gene-0.41, maker-scaffold2675-augustus-gene-0.34, maker-scaffold372-snap-gene-0.37, snap_masked-scaffold4637-abinit-gene-1.10, maker-scaffold1044-augustus-gene-1.36, maker-scaffold21051-snap-gene-0.4, maker-scaffold1152-augustus-gene-1.37, augustus_masked-scaffold1062-abinit-gene-4.0, maker-scaffold3482-augustus-gene-0.36,
snap_masked-scaffold9689-abinit-gene-0.10, maker-scaffold5030-augustus-gene-0.32, maker-scaffold1468-augustus-gene-0.33, augustus_masked-scaffold4349-abinit-gene-2.4, maker-scaffold3116-augustus-gene-1.51, maker-scaffold7461-snap-gene-0.21, snap_masked-scaffold5780-abinit-gene-1.31, maker-scaffold1313-snap-gene-0.52, maker-scaffold3678-snap-gene-0.30, snap_masked-scaffold3491-abinit-gene-0.9, maker-scaffold3569-augustus-gene-1.28, maker-scaffold397-augustus-gene-0.36, augustus_masked-scaffold6445-abinit-gene-0.4, snap_masked-scaffold17827-abinit-gene-0.2, maker-scaffold4500-augustus-gene-0.31, maker-scaffold2318-augustus-gene-0.28, maker-scaffold4435-augustus-gene-0.37, maker-scaffold8062-snap-gene-0.43, augustus_masked-scaffold3851-abinit-gene-1.7, maker-C8336743-snap-gene-0.3, maker-scaffold4505-snap-gene-0.31, maker-scaffold7710-snap-gene-0.20, maker-scaffold3193-snap-gene-0.31, maker-scaffold6915-augustus-gene-0.33, snap_masked-scaffold4696-abinit-gene-1.14,
maker-scaffold655-snap-gene-0.32, maker-scaffold2858-snap-gene-0.16, maker-scaffold2-snap-gene-2.38, maker-scaffold6472-snap-gene-0.37, maker-scaffold3590-snap-gene-1.41, maker-scaffold3209-snap-gene-0.33, maker-scaffold3958-augustus-gene-4.27, snap_masked-scaffold3715-abinit-gene-0.20, snap_masked-scaffold8225-abinit-gene-0.32, maker-scaffold10638-augustus-gene-0.46, maker-scaffold902-augustus-gene-0.40, maker-scaffold1596-augustus-gene-2.35, maker-scaffold1980-snap-gene-0.41, maker-scaffold773-snap-gene-0.32, snap_masked-scaffold7875-abinit-gene-0.12, augustus_masked-scaffold19081-abinit-gene-0.1, maker-scaffold5148-augustus-gene-0.16, maker-scaffold4663-augustus-gene-0.25, maker-scaffold5931-augustus-gene-0.28, maker-scaffold2606-snap-gene-1.25, maker-scaffold5068-snap-gene-0.27, maker-scaffold10574-snap-gene-0.2, snap_masked-scaffold2077-abinit-gene-0.17, maker-scaffold12890-augustus-gene-0.4, snap_masked-scaffold783-abinit-gene-1.19,
maker-scaffold847-snap-gene-0.33, snap_masked-scaffold6292-abinit-gene-0.21, maker-scaffold17-snap-gene-1.55, maker-scaffold2466-augustus-gene-0.27, maker-scaffold1180-snap-gene-1.15, maker-scaffold8457-augustus-gene-0.26, maker-scaffold7349-augustus-gene-0.31, maker-scaffold630-augustus-gene-0.33, maker-scaffold12477-snap-gene-0.21, maker-scaffold3672-augustus-gene-0.30, maker-scaffold10705-snap-gene-0.16, maker-scaffold738-snap-gene-1.46, maker-scaffold6947-augustus-gene-0.38, maker-scaffold250-snap-gene-0.28, maker-scaffold2319-snap-gene-0.38, maker-scaffold1402-snap-gene-1.37, maker-scaffold450-snap-gene-2.18, maker-scaffold8964-snap-gene-0.39, maker-scaffold7685-snap-gene-0.21, maker-scaffold1669-snap-gene-3.48, maker-scaffold2476-augustus-gene-1.29, maker-scaffold2575-augustus-gene-1.23, augustus_masked-scaffold8745-abinit-gene-0.0, snap_masked-scaffold3678-abinit-gene-0.13, maker-scaffold20812-snap-gene-0.5,
maker-scaffold2566-augustus-gene-0.36, maker-scaffold1886-snap-gene-0.41, maker-scaffold6072-snap-gene-0.36, maker-scaffold8058-augustus-gene-0.10, maker-scaffold4992-snap-gene-1.19, augustus_masked-scaffold902-abinit-gene-1.0, maker-scaffold2910-snap-gene-3.37, maker-scaffold55-augustus-gene-0.17, maker-scaffold6042-snap-gene-0.48, maker-scaffold3108-snap-gene-0.40, maker-scaffold6512-snap-gene-1.20, maker-scaffold3453-snap-gene-0.40, maker-scaffold1214-snap-gene-0.38, maker-C8461915-snap-gene-0.2, maker-scaffold2532-augustus-gene-0.26, maker-scaffold1628-augustus-gene-1.49, maker-scaffold2097-augustus-gene-0.20, maker-scaffold3839-snap-gene-1.39, maker-scaffold11778-snap-gene-0.26, maker-scaffold165-snap-gene-2.31, maker-scaffold1949-snap-gene-0.29, maker-scaffold2735-snap-gene-0.33, maker-scaffold575-augustus-gene-0.20, maker-scaffold2782-snap-gene-2.40, maker-scaffold2192-augustus-gene-1.31,
maker-scaffold12935-snap-gene-0.26, maker-scaffold1682-augustus-gene-0.20, maker-scaffold5499-snap-gene-0.31, maker-scaffold3602-augustus-gene-0.33, augustus_masked-scaffold4027-abinit-gene-1.1, maker-scaffold619-augustus-gene-0.30, maker-scaffold12369-augustus-gene-0.25, maker-scaffold5350-augustus-gene-0.48, augustus_masked-scaffold2299-abinit-gene-0.5, maker-scaffold3338-augustus-gene-1.22, maker-scaffold3573-augustus-gene-0.24, maker-scaffold854-augustus-gene-0.35, maker-scaffold1314-snap-gene-2.47, maker-scaffold8353-augustus-gene-0.30, maker-scaffold1931-augustus-gene-0.41, snap_masked-scaffold140-abinit-gene-0.12, augustus_masked-scaffold7989-abinit-gene-0.9, maker-scaffold6260-snap-gene-0.11, snap_masked-scaffold629-abinit-gene-1.18, maker-scaffold553-snap-gene-4.39, snap_masked-scaffold11899-abinit-gene-0.13, maker-scaffold1314-snap-gene-2.48, snap_masked-scaffold906-abinit-gene-1.12, maker-scaffold5861-snap-gene-0.49, maker-scaffold9611-augustus-gene-0.26,
maker-scaffold932-augustus-gene-0.31, maker-scaffold643-augustus-gene-0.33, augustus_masked-scaffold20117-abinit-gene-0.0, maker-scaffold9869-snap-gene-0.32, snap_masked-scaffold2688-abinit-gene-0.22, maker-scaffold5971-snap-gene-0.21, augustus_masked-scaffold21-abinit-gene-3.19, maker-scaffold4399-snap-gene-0.33, maker-scaffold6986-snap-gene-0.54, maker-scaffold8154-snap-gene-0.26, maker-scaffold1027-augustus-gene-0.25, maker-scaffold1585-augustus-gene-0.35, maker-scaffold8817-augustus-gene-0.15, maker-scaffold3081-snap-gene-0.31, maker-scaffold2271-snap-gene-0.7, maker-scaffold2874-augustus-gene-0.13, maker-scaffold5505-augustus-gene-1.36, maker-scaffold3442-snap-gene-1.32, maker-scaffold6345-snap-gene-1.38, maker-scaffold526-snap-gene-2.30, maker-scaffold3545-augustus-gene-0.7, maker-scaffold954-snap-gene-0.54, maker-scaffold9975-snap-gene-0.52, augustus_masked-scaffold5020-abinit-gene-0.3, snap_masked-scaffold9087-abinit-gene-0.40,
maker-scaffold5513-snap-gene-1.24, maker-scaffold5315-augustus-gene-1.25, maker-scaffold2694-snap-gene-0.38, maker-scaffold973-augustus-gene-2.21, maker-scaffold3829-augustus-gene-2.12, maker-scaffold3958-augustus-gene-3.28, maker-scaffold3701-augustus-gene-0.37, snap_masked-scaffold3854-abinit-gene-1.11, maker-scaffold1365-snap-gene-1.57, maker-scaffold1327-snap-gene-4.53, snap_masked-scaffold8111-abinit-gene-0.11, maker-scaffold7297-snap-gene-0.10, maker-scaffold2312-snap-gene-2.26, maker-scaffold1897-snap-gene-0.16, snap_masked-scaffold2662-abinit-gene-0.20, maker-scaffold6973-augustus-gene-0.23, maker-scaffold1192-augustus-gene-0.14, maker-scaffold1536-snap-gene-1.44, maker-scaffold4725-snap-gene-1.49, maker-scaffold5344-snap-gene-0.14, snap_masked-scaffold1822-abinit-gene-1.30, augustus_masked-scaffold8123-abinit-gene-0.10, maker-scaffold13671-augustus-gene-0.9, maker-scaffold1483-augustus-gene-1.32, augustus_masked-scaffold3074-abinit-gene-0.7,
maker-scaffold4435-augustus-gene-0.43, maker-scaffold2583-augustus-gene-0.24, augustus_masked-scaffold14755-abinit-gene-0.5, maker-scaffold262-augustus-gene-0.21, maker-scaffold9182-snap-gene-0.47, maker-scaffold3570-augustus-gene-1.28, augustus_masked-scaffold2522-abinit-gene-0.1, maker-scaffold11-snap-gene-1.37, maker-scaffold4300-augustus-gene-0.20, maker-scaffold261-snap-gene-1.32, maker-scaffold2300-snap-gene-0.56, maker-scaffold16862-snap-gene-0.17, maker-scaffold830-augustus-gene-0.28, augustus_masked-scaffold9246-abinit-gene-0.4, snap_masked-scaffold6139-abinit-gene-1.20, augustus_masked-scaffold7170-abinit-gene-0.8, maker-scaffold805-augustus-gene-0.49, maker-scaffold7129-snap-gene-0.10, maker-scaffold1654-snap-gene-0.35, augustus_masked-scaffold8268-abinit-gene-0.4, augustus_masked-scaffold722-abinit-gene-3.1, maker-scaffold128-snap-gene-0.43, maker-scaffold5040-snap-gene-0.31, maker-scaffold1604-snap-gene-0.26, snap_masked-scaffold6676-abinit-gene-0.13,
maker-scaffold1094-snap-gene-0.5, maker-scaffold5884-augustus-gene-1.36, augustus_masked-scaffold2966-abinit-gene-0.8, maker-scaffold1915-augustus-gene-0.29, maker-scaffold147-augustus-gene-0.32, maker-scaffold11431-augustus-gene-0.15, maker-scaffold4823-augustus-gene-0.46, maker-scaffold568-augustus-gene-0.36, augustus_masked-scaffold3997-abinit-gene-1.5, maker-scaffold1677-snap-gene-0.21, augustus_masked-scaffold2224-abinit-gene-2.9, snap_masked-scaffold1239-abinit-gene-0.17, augustus_masked-scaffold22110-abinit-gene-0.0, maker-scaffold12706-augustus-gene-0.41, maker-scaffold610-snap-gene-0.49, maker-scaffold1040-augustus-gene-0.25, maker-scaffold1524-augustus-gene-0.31, maker-scaffold10392-augustus-gene-0.19, maker-scaffold686-augustus-gene-0.43, snap_masked-scaffold2364-abinit-gene-0.9, maker-scaffold2071-augustus-gene-1.32, augustus_masked-scaffold51-abinit-gene-0.10, maker-scaffold4658-snap-gene-0.18, augustus_masked-scaffold2649-abinit-gene-0.4, maker-scaffold2566-snap-gene-1.69,
maker-scaffold1710-augustus-gene-2.18, maker-scaffold5275-snap-gene-0.43, maker-scaffold882-augustus-gene-0.34, maker-scaffold5892-snap-gene-0.25, snap_masked-scaffold3971-abinit-gene-0.28, maker-scaffold5251-augustus-gene-0.10, maker-scaffold14932-snap-gene-0.15, maker-scaffold3294-augustus-gene-0.31, maker-scaffold1513-augustus-gene-0.30, maker-scaffold9016-snap-gene-0.31, augustus_masked-scaffold917-abinit-gene-0.8, maker-scaffold10152-snap-gene-0.12, snap_masked-scaffold3785-abinit-gene-0.29, snap_masked-scaffold2133-abinit-gene-1.17, maker-scaffold10666-augustus-gene-0.2, maker-scaffold5486-augustus-gene-2.56, maker-scaffold972-augustus-gene-0.29, maker-scaffold2161-snap-gene-0.46, snap_masked-scaffold1280-abinit-gene-0.27, snap_masked-scaffold605-abinit-gene-0.18, snap_masked-scaffold7545-abinit-gene-0.22, augustus_masked-scaffold1404-abinit-gene-1.4, maker-scaffold7922-snap-gene-0.52, snap_masked-scaffold190-abinit-gene-0.25, maker-scaffold1426-snap-gene-0.20,
maker-scaffold2696-snap-gene-0.28, maker-scaffold3488-snap-gene-0.39, maker-scaffold1677-snap-gene-0.18, snap_masked-scaffold1813-abinit-gene-0.12, maker-scaffold10638-snap-gene-0.49, maker-scaffold14131-snap-gene-0.14, maker-scaffold4128-augustus-gene-0.35, snap_masked-scaffold3179-abinit-gene-0.13, maker-scaffold4514-snap-gene-0.20, maker-scaffold233-snap-gene-1.37, maker-scaffold3641-augustus-gene-0.21, augustus_masked-scaffold558-abinit-gene-0.2, maker-scaffold555-augustus-gene-0.36, maker-scaffold8279-snap-gene-0.37, maker-scaffold9418-snap-gene-0.42, maker-scaffold5283-snap-gene-0.42, snap_masked-scaffold6270-abinit-gene-0.20, maker-scaffold12373-snap-gene-0.15, maker-scaffold5311-snap-gene-2.35, maker-scaffold9623-snap-gene-0.32, maker-scaffold4696-snap-gene-1.44, maker-scaffold1208-augustus-gene-0.35, maker-scaffold2372-augustus-gene-2.34, maker-scaffold4812-augustus-gene-0.33, snap_masked-scaffold8630-abinit-gene-0.13,
maker-scaffold8044-snap-gene-0.13, maker-scaffold462-augustus-gene-0.21, snap_masked-scaffold8360-abinit-gene-0.20, snap_masked-scaffold2393-abinit-gene-0.21, maker-scaffold5242-augustus-gene-0.25, maker-scaffold7527-snap-gene-0.28, maker-scaffold8920-snap-gene-0.8, maker-scaffold5913-augustus-gene-1.43, maker-scaffold2345-augustus-gene-3.20, maker-scaffold11768-snap-gene-0.9, maker-scaffold1232-snap-gene-0.30, maker-scaffold529-augustus-gene-0.29, augustus_masked-scaffold2204-abinit-gene-1.10, maker-scaffold1053-augustus-gene-0.19, augustus_masked-scaffold1636-abinit-gene-2.2, maker-scaffold14723-augustus-gene-0.8, maker-scaffold346-snap-gene-0.32, maker-scaffold10839-augustus-gene-0.24, maker-scaffold4646-snap-gene-0.36, augustus_masked-scaffold1768-abinit-gene-0.5, maker-scaffold3764-snap-gene-0.40, maker-scaffold5012-augustus-gene-0.11, maker-scaffold2400-snap-gene-1.45, maker-scaffold9020-snap-gene-0.21, maker-scaffold4349-snap-gene-1.41,
maker-scaffold2449-augustus-gene-0.37, maker-scaffold3892-snap-gene-0.6, snap_masked-scaffold3206-abinit-gene-1.15, snap_masked-scaffold3081-abinit-gene-0.15, snap_masked-scaffold12946-abinit-gene-0.14, maker-scaffold2804-augustus-gene-0.24, maker-scaffold1372-snap-gene-0.33, maker-scaffold5218-snap-gene-0.32, maker-scaffold5003-snap-gene-0.24, maker-scaffold10508-augustus-gene-0.19, maker-scaffold5353-augustus-gene-0.31, maker-scaffold5240-augustus-gene-1.30, maker-scaffold3099-augustus-gene-1.29, maker-scaffold941-augustus-gene-1.27, maker-scaffold5856-snap-gene-0.51, maker-scaffold10560-augustus-gene-1.19, snap_masked-scaffold5145-abinit-gene-0.1, maker-scaffold6266-augustus-gene-0.25, maker-scaffold5368-snap-gene-1.31, snap_masked-scaffold3997-abinit-gene-1.31, snap_masked-scaffold3223-abinit-gene-2.27, snap_masked-scaffold150-abinit-gene-0.19, maker-scaffold2175-augustus-gene-0.36, maker-scaffold2141-snap-gene-0.34, maker-scaffold212-snap-gene-1.35,
maker-scaffold14542-augustus-gene-0.2, augustus_masked-C8539865-abinit-gene-0.0, maker-scaffold181-snap-gene-1.67, augustus_masked-scaffold5539-abinit-gene-0.0, snap_masked-scaffold2532-abinit-gene-0.12, augustus_masked-scaffold8336-abinit-gene-0.0, maker-scaffold2155-augustus-gene-1.36, snap_masked-scaffold7369-abinit-gene-0.18, maker-scaffold3057-snap-gene-1.22, maker-scaffold19718-snap-gene-0.7, augustus_masked-scaffold1477-abinit-gene-0.1, maker-scaffold979-augustus-gene-0.43, maker-scaffold4609-augustus-gene-0.40, maker-scaffold5427-snap-gene-0.10, maker-scaffold3908-augustus-gene-0.34, maker-scaffold3042-snap-gene-0.46, maker-scaffold5345-augustus-gene-1.32, augustus_masked-scaffold87-abinit-gene-1.5, maker-scaffold10783-augustus-gene-0.22, maker-scaffold4798-augustus-gene-2.45, maker-scaffold8798-snap-gene-0.20, maker-scaffold3337-augustus-gene-0.35, maker-scaffold2092-snap-gene-0.33, maker-scaffold2090-augustus-gene-0.10, augustus_masked-scaffold3070-abinit-gene-0.3,
maker-scaffold202-augustus-gene-3.31, snap_masked-scaffold13389-abinit-gene-0.8, maker-scaffold3946-snap-gene-0.14, maker-scaffold8669-snap-gene-0.7, maker-scaffold398-augustus-gene-0.32, augustus_masked-scaffold5054-abinit-gene-0.9, maker-scaffold5783-augustus-gene-0.44, maker-scaffold1405-augustus-gene-1.53, maker-scaffold1455-snap-gene-0.28, maker-scaffold4564-snap-gene-0.48, maker-scaffold8859-snap-gene-0.37, augustus_masked-scaffold9168-abinit-gene-0.4, augustus_masked-scaffold1022-abinit-gene-1.2, maker-scaffold2156-snap-gene-1.46, maker-scaffold2372-snap-gene-2.43, maker-scaffold1313-augustus-gene-0.43, maker-scaffold7388-augustus-gene-0.55, snap_masked-scaffold1977-abinit-gene-0.8, maker-scaffold6284-augustus-gene-0.34, maker-scaffold3635-augustus-gene-0.25, augustus_masked-scaffold4895-abinit-gene-0.7, maker-scaffold365-snap-gene-0.32, maker-scaffold9001-augustus-gene-0.6, maker-scaffold4931-augustus-gene-1.10, maker-scaffold4451-augustus-gene-2.56,
maker-scaffold3203-augustus-gene-3.13, maker-scaffold1400-snap-gene-0.44, maker-scaffold11062-snap-gene-0.21, maker-scaffold9643-snap-gene-0.18, maker-scaffold1898-augustus-gene-0.40, maker-scaffold1069-augustus-gene-1.27, maker-scaffold8230-augustus-gene-0.12, maker-scaffold14396-augustus-gene-0.21, maker-scaffold4585-augustus-gene-2.15, snap_masked-scaffold12549-abinit-gene-0.1, maker-scaffold15732-snap-gene-0.21, maker-scaffold1419-snap-gene-0.42, maker-scaffold1246-snap-gene-0.37, maker-scaffold4830-augustus-gene-0.12, maker-scaffold9050-snap-gene-0.9, maker-scaffold4175-snap-gene-0.39, maker-scaffold458-snap-gene-1.54, maker-scaffold6412-snap-gene-0.25, snap_masked-scaffold4910-abinit-gene-0.17, snap_masked-scaffold3121-abinit-gene-0.2, augustus_masked-scaffold4106-abinit-gene-1.12, augustus_masked-scaffold1165-abinit-gene-0.6, maker-scaffold1951-augustus-gene-0.30, maker-scaffold374-snap-gene-0.38, snap_masked-scaffold23-abinit-gene-0.13,
maker-scaffold7989-augustus-gene-0.43, maker-scaffold4767-snap-gene-0.18, maker-scaffold5654-augustus-gene-0.39, maker-scaffold5854-augustus-gene-0.37, maker-scaffold3578-augustus-gene-2.31, snap_masked-C8519721-abinit-gene-0.1, maker-scaffold13043-augustus-gene-0.5, augustus_masked-scaffold58-abinit-gene-0.8, maker-scaffold6374-augustus-gene-0.25, snap_masked-scaffold4636-abinit-gene-1.28, maker-scaffold6047-snap-gene-1.19, maker-scaffold5876-snap-gene-0.43, maker-scaffold5752-augustus-gene-0.17, augustus_masked-scaffold6004-abinit-gene-1.7, maker-scaffold1636-snap-gene-0.38, snap_masked-scaffold2360-abinit-gene-3.5, snap_masked-scaffold5434-abinit-gene-0.13, snap_masked-scaffold7570-abinit-gene-0.2, maker-scaffold416-snap-gene-3.31, maker-scaffold902-snap-gene-0.48, maker-scaffold1329-augustus-gene-0.31, maker-scaffold3590-augustus-gene-1.30, maker-scaffold2416-snap-gene-0.10, augustus_masked-C8539003-abinit-gene-0.0, augustus_masked-scaffold7924-abinit-gene-0.13,
maker-scaffold8020-snap-gene-0.29, maker-scaffold10538-snap-gene-0.28, maker-scaffold1003-snap-gene-1.40, maker-scaffold5315-augustus-gene-2.13, maker-scaffold955-snap-gene-1.51, maker-scaffold7492-augustus-gene-0.34, maker-scaffold4970-augustus-gene-0.36, maker-scaffold3825-augustus-gene-0.12, maker-scaffold460-augustus-gene-1.29, snap_masked-scaffold284-abinit-gene-0.21, maker-scaffold5159-augustus-gene-0.32, snap_masked-scaffold5985-abinit-gene-0.11, maker-scaffold5028-augustus-gene-0.14, augustus_masked-scaffold13047-abinit-gene-0.0, maker-scaffold10056-snap-gene-0.18, maker-scaffold2309-snap-gene-0.12, maker-scaffold816-augustus-gene-1.43, maker-scaffold5896-snap-gene-0.29, maker-scaffold5054-snap-gene-0.26, maker-scaffold1614-snap-gene-2.23, snap_masked-scaffold1945-abinit-gene-0.29, maker-scaffold1384-snap-gene-0.22, maker-scaffold2906-snap-gene-0.44, maker-scaffold6207-snap-gene-0.32, maker-scaffold1667-snap-gene-1.16,
augustus_masked-C8468795-abinit-gene-0.0, maker-scaffold1628-augustus-gene-1.59, maker-scaffold7338-augustus-gene-0.33, maker-scaffold16291-augustus-gene-0.2, maker-scaffold1510-snap-gene-2.37, maker-scaffold1303-snap-gene-0.40, maker-scaffold3774-snap-gene-2.44, maker-scaffold6383-snap-gene-0.35, snap_masked-scaffold3729-abinit-gene-0.20, snap_masked-scaffold6817-abinit-gene-0.5, maker-scaffold4438-augustus-gene-0.36, snap_masked-scaffold4661-abinit-gene-0.9, maker-scaffold2913-augustus-gene-4.34, maker-scaffold12556-augustus-gene-0.10, maker-scaffold952-snap-gene-0.5, maker-scaffold6048-augustus-gene-1.34, maker-scaffold6288-snap-gene-0.28, maker-scaffold3456-augustus-gene-0.18, maker-scaffold7126-augustus-gene-0.42, maker-scaffold1794-snap-gene-0.40, augustus_masked-scaffold7924-abinit-gene-0.7, maker-scaffold130-augustus-gene-4.9, maker-scaffold6771-snap-gene-0.42, maker-scaffold51-augustus-gene-0.50, maker-scaffold867-snap-gene-0.45,
augustus_masked-scaffold6901-abinit-gene-0.2, maker-scaffold4928-augustus-gene-0.29, maker-scaffold9553-snap-gene-1.12, maker-scaffold9235-snap-gene-0.21, maker-scaffold9643-augustus-gene-0.14, maker-scaffold3184-snap-gene-0.14, maker-scaffold4382-snap-gene-0.38, maker-scaffold5437-augustus-gene-0.22, maker-scaffold8878-snap-gene-0.27, maker-scaffold287-snap-gene-0.45, maker-scaffold5388-augustus-gene-0.35, augustus_masked-scaffold7569-abinit-gene-0.1, maker-scaffold3813-augustus-gene-0.36, maker-scaffold2042-snap-gene-0.43, maker-scaffold1416-snap-gene-0.43, maker-scaffold5600-snap-gene-0.44, augustus_masked-scaffold3942-abinit-gene-1.10, maker-scaffold3790-snap-gene-0.34, maker-scaffold7148-augustus-gene-0.25, maker-scaffold5339-snap-gene-0.43, maker-scaffold712-augustus-gene-0.14, maker-scaffold3460-snap-gene-2.47, maker-scaffold8362-snap-gene-0.11, maker-scaffold6317-augustus-gene-0.12, maker-scaffold9872-augustus-gene-0.29,
maker-scaffold5644-augustus-gene-0.29, augustus_masked-scaffold6441-abinit-gene-0.3, maker-scaffold1433-snap-gene-1.56, maker-scaffold9193-augustus-gene-0.27, maker-scaffold3598-augustus-gene-0.32, maker-scaffold13043-augustus-gene-0.4, maker-scaffold17692-augustus-gene-0.14, augustus_masked-scaffold354-abinit-gene-0.2, snap_masked-scaffold3359-abinit-gene-0.6, maker-scaffold6004-augustus-gene-0.48, snap_masked-scaffold7878-abinit-gene-0.17, augustus_masked-scaffold3161-abinit-gene-0.14, maker-scaffold944-augustus-gene-1.39, augustus_masked-scaffold7458-abinit-gene-0.3, maker-scaffold1039-augustus-gene-0.43, maker-scaffold6975-augustus-gene-0.15, snap_masked-scaffold12217-abinit-gene-0.4, maker-scaffold6707-augustus-gene-0.20, maker-scaffold4954-snap-gene-0.7, augustus_masked-scaffold4663-abinit-gene-1.2, maker-scaffold286-augustus-gene-0.34, maker-scaffold7646-snap-gene-0.23, maker-scaffold4696-augustus-gene-0.29, maker-scaffold1808-snap-gene-1.37, maker-scaffold14670-snap-gene-0.29,
maker-scaffold5853-snap-gene-0.20, maker-scaffold2396-augustus-gene-0.27, maker-scaffold3829-augustus-gene-2.14, maker-scaffold7596-augustus-gene-0.20, maker-scaffold8955-augustus-gene-0.8, maker-scaffold3302-snap-gene-0.10, maker-scaffold1316-snap-gene-0.47, augustus_masked-scaffold5218-abinit-gene-0.6, maker-scaffold3108-augustus-gene-0.28, snap_masked-scaffold1137-abinit-gene-1.10, maker-scaffold116-augustus-gene-0.37, augustus_masked-scaffold5601-abinit-gene-2.11, maker-scaffold9831-snap-gene-0.25, maker-scaffold7349-augustus-gene-0.29, maker-scaffold2598-augustus-gene-0.28, maker-scaffold1297-augustus-gene-0.39, maker-scaffold3040-augustus-gene-0.36, maker-scaffold3908-augustus-gene-2.24, maker-scaffold5009-augustus-gene-0.37, augustus_masked-scaffold4555-abinit-gene-0.0, maker-scaffold7463-snap-gene-0.22, augustus_masked-scaffold1860-abinit-gene-0.9, maker-scaffold3807-snap-gene-0.40, maker-scaffold1219-augustus-gene-1.46, maker-scaffold226-snap-gene-0.48,
maker-scaffold8269-augustus-gene-0.47, maker-scaffold1980-augustus-gene-0.30, maker-scaffold740-augustus-gene-1.27, maker-scaffold3116-augustus-gene-1.43, augustus_masked-scaffold8420-abinit-gene-0.3, snap_masked-scaffold90-abinit-gene-1.43, maker-scaffold4167-augustus-gene-0.11, maker-scaffold10781-snap-gene-0.16, snap_masked-scaffold1098-abinit-gene-1.18, maker-scaffold4022-snap-gene-0.30, snap_masked-scaffold14396-abinit-gene-0.18, maker-scaffold692-snap-gene-1.22, maker-scaffold3365-snap-gene-2.34, maker-scaffold13848-snap-gene-0.12, maker-scaffold1172-snap-gene-0.35, maker-scaffold2475-augustus-gene-0.30, snap_masked-scaffold9013-abinit-gene-1.27, maker-scaffold2572-snap-gene-0.36, maker-scaffold1515-snap-gene-1.27, snap_masked-scaffold4380-abinit-gene-2.15, maker-scaffold390-snap-gene-2.71, maker-scaffold4369-augustus-gene-1.22, snap_masked-scaffold9130-abinit-gene-0.9, maker-scaffold3688-snap-gene-1.34, maker-scaffold8313-augustus-gene-0.10,
maker-scaffold4594-snap-gene-0.32, maker-scaffold7020-augustus-gene-0.22, augustus_masked-scaffold14164-abinit-gene-0.1, maker-scaffold9162-augustus-gene-0.43, maker-scaffold8131-augustus-gene-0.7, snap_masked-scaffold1265-abinit-gene-0.30, maker-scaffold1750-augustus-gene-2.28, snap_masked-scaffold326-abinit-gene-2.11, snap_masked-scaffold3706-abinit-gene-0.25, maker-scaffold1523-augustus-gene-3.43, maker-scaffold4780-snap-gene-0.17, maker-scaffold8859-snap-gene-0.36, snap_masked-scaffold5772-abinit-gene-0.10, maker-scaffold1417-augustus-gene-0.16, maker-scaffold1669-augustus-gene-0.19, maker-scaffold1229-snap-gene-0.36, maker-scaffold1728-snap-gene-1.38, maker-scaffold3560-snap-gene-2.36, maker-scaffold3116-augustus-gene-1.47, maker-scaffold105-augustus-gene-5.53, maker-scaffold5866-snap-gene-1.39, maker-scaffold3123-augustus-gene-0.25, maker-scaffold80-augustus-gene-0.31, snap_masked-scaffold1054-abinit-gene-0.25, maker-scaffold1559-snap-gene-0.22,
maker-scaffold8230-augustus-gene-0.14, maker-scaffold7786-snap-gene-0.32, maker-scaffold2176-augustus-gene-0.29, augustus_masked-scaffold10896-abinit-gene-0.5, maker-scaffold1171-snap-gene-1.50, maker-scaffold783-augustus-gene-2.23, maker-scaffold2600-snap-gene-2.42, maker-scaffold7705-snap-gene-1.47, maker-scaffold4687-snap-gene-2.49, maker-scaffold474-augustus-gene-1.29, maker-scaffold4802-snap-gene-0.63, maker-scaffold3061-snap-gene-0.45, augustus_masked-scaffold2049-abinit-gene-1.2, maker-scaffold8077-augustus-gene-1.35, maker-scaffold3648-snap-gene-2.20, augustus_masked-scaffold3569-abinit-gene-1.8, maker-scaffold5204-augustus-gene-0.28, maker-scaffold1913-snap-gene-1.49, maker-scaffold112-snap-gene-0.35, maker-scaffold1585-snap-gene-2.14, maker-scaffold6052-snap-gene-0.48, augustus_masked-scaffold3102-abinit-gene-0.9, maker-scaffold3131-snap-gene-0.11, maker-scaffold14816-snap-gene-0.24, snap_masked-scaffold1550-abinit-gene-0.13
